Organism: Arachnia propionica. Proteins placed by automatic annotation (unreviewed entries).

Other members. Genes: NCTC12967_01779 (A0A448MZE7)

Pathway: methylamine degradation (one-carbon metabolism) in Arachnia propionica.
